# RNA processing > RNA modification > tRNA maturation > tRNA methylation > TRM6-TRM61 tRNA adenine-methyltransferase complex

Organism: Beta vulgaris subsp. vulgaris
Source: MapMan bin assignment (MapMan store resource 534)

RNA processing > RNA modification > tRNA maturation > tRNA methylation > TRM6-TRM61 tRNA adenine-methyltransferase complex > component TRM61 (1):
- bv9_211860_xuwu

RNA processing > RNA modification > tRNA maturation > tRNA methylation > TRM6-TRM61 tRNA adenine-methyltransferase complex > component TRM6 (2):
bv6_140810_tmys, bv_020390_jmet

Identifier: 16.2.4.12.1
Parent bin: RNA processing > RNA modification > tRNA maturation > tRNA methylation
Child terms with annotated genes: RNA processing > RNA modification > tRNA maturation > tRNA methylation > TRM6-TRM61 tRNA adenine-methyltransferase complex > component TRM61 (1); RNA processing > RNA modification > tRNA maturation > tRNA methylation > TRM6-TRM61 tRNA adenine-methyltransferase complex > component TRM6 (2)
